Nutrient uptake > sulfur assimilation > sulfate assimilation
Erigeron canadensis, MapMan bin assignment (PLAZA 5.0)

Identifier: 25.2.1
Parent bin: Nutrient uptake > sulfur assimilation
Child terms with annotated genes: Nutrient uptake > sulfur assimilation > sulfate assimilation > ATP sulfurylase (APS) (2); Nutrient uptake > sulfur assimilation > sulfate assimilation > adenosine phosphosulfate kinase (APK) (3); Nutrient uptake > sulfur assimilation > sulfate assimilation > (phospho)adenosine phosphosulfate reductase (APR) (2); Nutrient uptake > sulfur assimilation > sulfate assimilation > Fd-dependent sulfite reductase (SIR) (2)

Nutrient uptake > sulfur assimilation > sulfate assimilation > ATP sulfurylase (APS) (2):
ECA238G4520, ECA234G3657

Nutrient uptake > sulfur assimilation > sulfate assimilation > adenosine phosphosulfate kinase (APK) (3):
- ECA233G4150
- ECA238G2391
- ECA246G1468

Nutrient uptake > sulfur assimilation > sulfate assimilation > (phospho)adenosine phosphosulfate reductase (APR) (2):
ECA234G2099, ECA236G1907

Nutrient uptake > sulfur assimilation > sulfate assimilation > Fd-dependent sulfite reductase (SIR) (2):
- ECA238G2293
- ECA238G3845
